MapMan bin: Redox homeostasis > ascorbate-based redox regulation > monodehydroascorbate reductase (MDAR)
Species: Trochodendron aralioides
Database: MapMan bin assignment (PLAZA 5.0)
Identifier: 10.5.2
Parent bin: Redox homeostasis > ascorbate-based redox regulation

Genes assigned to this bin (4):
TAR369G0721 TAR375G0428 TAR622G0219 TAR623G1418
